DTTP biosynthesis in Saccharothrix carnea

Class: Pyrimidine metabolism. Proteins placed by automatic annotation (unreviewed entries).

Member: thymidylate synthase (FAD) (EC 2.1.1.148). Genes: thyX (B0I31_101291, A0A2P8IHX4)
  dUMP + (6R)-5,10-methylene-5,6,7,8-tetrahydrofolate + NADPH + H(+) = dTMP + (6S)-5,6,7,8-tetrahydrofolate + NADP(+) [RHEA:29043]
